Organism: Candidatus Hakubella thermalkaliphila. Proteins placed by automatic annotation (unreviewed entries).

Member: glycine hydroxymethyltransferase (EC 2.1.2.1). Genes: glyA (HKBW3S34_01226, A0A6V8NS76), glyA (HKBW3S33_01521, A0A6V8P8U3)
  (6R)-5,10-methylene-5,6,7,8-tetrahydrofolate + glycine + H2O = (6S)-5,6,7,8-tetrahydrofolate + L-serine [RHEA:15481]
Member: methylenetetrahydrofolate reductase (NADH) (EC 1.5.1.54); methylenetetrahydrofolate reductase [NAD(P)H] (EC 1.5.1.20). Genes: HKBW3S34_01239 (A0A6V8PXN9)
  (6S)-5-methyl-5,6,7,8-tetrahydrofolate + NAD(+) = (6R)-5,10-methylene-5,6,7,8-tetrahydrofolate + NADH + H(+) [RHEA:19821]
Member: formate--tetrahydrofolate ligase (EC 6.3.4.3). Genes: fhs (HKBW3S34_01244, A0A6V8PDB0)
  (6S)-5,6,7,8-tetrahydrofolate + formate + ATP = (6R)-10-formyltetrahydrofolate + ADP + phosphate [RHEA:20221]
Member: methylenetetrahydrofolate dehydrogenase (NADP(+)) (EC 1.5.1.5); methenyltetrahydrofolate cyclohydrolase (EC 3.5.4.9). Genes: folD (HKBW3S34_01243, A0A6V8PCB2)
  (6R)-5,10-methylene-5,6,7,8-tetrahydrofolate + NADP(+) = (6R)-5,10-methenyltetrahydrofolate + NADPH [RHEA:22812]
  (6R)-5,10-methenyltetrahydrofolate + H2O = (6R)-10-formyltetrahydrofolate + H(+) [RHEA:23700]

Pathway: tetrahydrofolate interconversion (one-carbon metabolism) in Candidatus Hakubella thermalkaliphila.
